UDP-N-acetyl-alpha-D-glucosamine biosynthesis in Cavia porcellus

Class: Nucleotide-sugar biosynthesis. Proteins placed by automatic annotation (unreviewed entries).

Sub-pathway: N-acetyl-alpha-D-glucosamine 1-phosphate from alpha-D-glucosamine 6-phosphate (route I)
Step 1 of 2: glucosamine-phosphate N-acetyltransferase (EC 2.3.1.4). Genes: Gnpnat1 (A0A286XTA2)
  D-glucosamine 6-phosphate + acetyl-CoA = N-acetyl-D-glucosamine 6-phosphate + CoA + H(+) [RHEA:10292]
Step 2 of 2: phosphoacetylglucosamine mutase (EC 5.4.2.3). Genes: Pgm3 (H0UZ15)
  N-acetyl-alpha-D-glucosamine 1-phosphate = N-acetyl-D-glucosamine 6-phosphate [RHEA:23804]

Sub-pathway: alpha-D-glucosamine 6-phosphate from D-fructose 6-phosphate
Step 1 of 1: glucosamine-6-phosphate deaminase (EC 3.5.99.6). Genes: GNPDA1 (H0UZ78), Gnpda2 (H0V5Y4)
  alpha-D-glucosamine 6-phosphate + H2O = beta-D-fructose 6-phosphate + NH4(+) [RHEA:12172]
Step 1 of 1: glutamine--fructose-6-phosphate transaminase (isomerizing) (EC 2.6.1.16). Genes: GFPT2 (H0VPX5), Gfpt1 (H0VQL7)
  D-fructose 6-phosphate + L-glutamine = D-glucosamine 6-phosphate + L-glutamate [RHEA:13237]
